EMBL GEMs Halomonas saccharevitans CGMCC 1 6493: Transport, Outer Membrane
Organism: Halomonas saccharevitans CGMCC 1 6493
30 reactions and 9 genes.
The model file names no subsystems; reactions are grouped by the subsystem or pathway that their identifiers have in BiGG, VMH, KEGG or MetaCyc, so a group may be only a fragment of its pathway.

1. 3-methylbutanoic acid transport via diffusion (extracellular to periplasm) (3MBtex)
   3-Methylbutanoic acid [extracellular space] <=> 3-Methylbutanoic acid [periplasm]
   Genes: WP_089848842.1 or WP_089849284.1

2. 4-hydroxybenzaldehyde transport via diffusion (extracellular to periplasm) (4HBALDtex)
   4-Hydroxybenzaldehyde [extracellular space] <=> 4-Hydroxybenzaldehyde [periplasm]
   Genes: WP_089848842.1 or WP_089849284.1

3. Arsenate transporter (extracellular to periplasm) (ASO4tex)
   Arsenate [extracellular space] <=> Arsenate [periplasm]
   Genes: WP_089848842.1 or WP_089849284.1

4. Butanol transport via diffusion (extracellular to periplasm) (BTOHtex)
   Butanol [extracellular space] <=> Butanol [periplasm]
   Genes: WP_089848842.1 or WP_089849284.1

5. Benzaldehyde transport via diffusion (Extra-organism to periplasm) (BZALtex)
   Benzaldehyde [periplasm] <=> Benzaldehyde [extracellular space]
   Genes: WP_089848842.1 or WP_089849284.1

6. Catechol transport via diffusion  extracellular to periplasm (CATECHOLtex)
   Catechol [extracellular space] <=> Catechol [periplasm]

7. CHOLS LPAREN ex RPAREN (CHOLS_ex)
   Choline sulfate [extracellular space] <=> Choline sulfate [periplasm]
   Genes: WP_089846269.1

8. Chloramphenicol transport via TolC system (CMtpp)
   Chloramphenicol [periplasm] + H+ [periplasm] => H+ [cytosol] + Chloramphenicol [extracellular space]
   Genes: WP_089851680.1 and WP_089851682.1 and WP_089851713.1

9. Fatty acid (dodecanoate) transport via facilitated irreversible diffusion (extracellular to periplasm) (DDCAtexi)
   Dodecanoate (n-C12:0) [extracellular space] => Dodecanoate (n-C12:0) [periplasm]
   Genes: WP_089849891.1

10. Doxorubicin transport via TolC system (DOXRBCNtpp)
   Doxorubicin [periplasm] + H+ [periplasm] => H+ [cytosol] + Doxorubicin [extracellular space]
   Genes: WP_089851680.1 and WP_089851682.1 and WP_089851713.1

11. Fe-enterobactin transport via ton system (extracellular) (FEENTERtonex)
   Fe-enterobactin [extracellular space] + H+ [periplasm] => H+ [cytosol] + Fe-enterobactin [periplasm]

12. Fusidic acid transport via TolC system (FUSAtpp)
   Fusidic acid [periplasm] + H+ [periplasm] => H+ [cytosol] + Fusidic acid [extracellular space]
   Genes: WP_089851680.1 and WP_089851682.1 and WP_089851713.1

13. Guanine transport via diffusion (extracellular to periplasm) (GUAtex)
   Guanine [extracellular space] <=> Guanine [periplasm]
   Genes: WP_089848842.1 or WP_089849284.1

14. Hexadecanoate transport via facilitated irreversible diffusion (extracellular to periplasm) (HDCAtexi)
   Hexadecanoate (n-C16:0) [extracellular space] => Hexadecanoate (n-C16:0) [periplasm]
   Genes: WP_089849891.1

15. Hexadecenoate transport via facilitated irreversible diffusion (extracellular to periplasm) (HDCEAtexi)
   Hexadecenoate (n-C16:1) [extracellular space] => Hexadecenoate (n-C16:1) [periplasm]
   Genes: WP_089849891.1

16. 4-hydroxyphenylacetate transport via diffusion (extracellular to periplasm) (HPAtex)
   4-Hydroxyphenylacetate [extracellular space] <=> 4-Hydroxyphenylacetate [periplasm]
   Genes: WP_089847071.1 or WP_089848436.1

17. KDO(2)-lipid IV A transport via vector (periplasm to extracellular) (K2L4Atex)
   KDO(2)-lipid IV(A) [periplasm] => KDO(2)-lipid IV(A) [extracellular space]

18. Minocycline transport via TolC system (MINCYCtpp)
   H+ [periplasm] + Minocycline [periplasm] => H+ [cytosol] + Minocycline [extracellular space]
   Genes: WP_089851680.1 and WP_089851682.1 and WP_089851713.1

19. Octadecanoate transport via facilitated irreversible diffusion (extracellular to periplasm) (OCDCAtexi)
   Octadecanoate (n-C18:0) [extracellular space] => Octadecanoate (n-C18:0) [periplasm]
   Genes: WP_089849891.1

20. Octadecenoate (n-C18:1) transport via facilitated irreversible diffusion (extracellular to periplasm) (OCDCEAtexi)
   Octadecenoate (n-C18:1) [extracellular space] => Octadecenoate (n-C18:1) [periplasm]
   Genes: WP_089849891.1

21. Oxalate:Formate antiporter (extracellular to periplasm) (OXFOtex)
   Oxalate [extracellular space] <=> Oxalate [periplasm]
   Genes: WP_089848842.1 or WP_089849284.1

22. Propanol transport via diffusion (extracellular to periplasm) (PPOHtex)
   1-Propanol [extracellular space] <=> 1-Propanol [periplasm]
   Genes: WP_089848842.1 or WP_089849284.1

23. Toluene  outer membrane porin transport (TOLtex)
   Toluene [extracellular space] <=> Toluene [periplasm]
   Genes: WP_089848842.1 or WP_089849284.1

24. Tetradecanoate transport via facilitated irreversible diffusion (extracellular to periplasm) (TTDCAtexi)
   Tetradecanoate (n-C14:0) [extracellular space] => Tetradecanoate (n-C14:0) [periplasm]
   Genes: WP_089849891.1

25. Tetradecenoate transport via facilitated irreversible diffusion (extracellular to periplasm) (TTDCEAtexi)
   Tetradecenoate (n-C14:1) [extracellular space] => Tetradecenoate (n-C14:1) [periplasm]
   Genes: WP_089849891.1

26. Tetracycline transport via TolC system (TTRCYCtpp)
   H+ [periplasm] + Tetracycline [periplasm] => H+ [cytosol] + Tetracycline [extracellular space]
   Genes: WP_089851680.1 and WP_089851682.1 and WP_089851713.1

27. Novobiocin transport via diffusion (extracellular to periplasm) (NOVBCNtex)
   Novobiocin [extracellular space] <=> Novobiocin [periplasm]
   Genes: none (spontaneous)

28. Novobiocin transport via TolC system (NOVBCNtpp)
   H+ [periplasm] + Novobiocin [periplasm] => H+ [cytosol] + Novobiocin [extracellular space]
   Genes: WP_089851680.1 and WP_089851682.1 and WP_089851713.1

29. Rifampin transport via diffusion (extracellular to periplasm) (RFAMPtex)
   Rifampin [extracellular space] <=> Rifampin [periplasm]
   Genes: none (spontaneous)

30. Rifampin transport via TolC system (RFAMPtpp)
   H+ [periplasm] + Rifampin [periplasm] => H+ [cytosol] + Rifampin [extracellular space]
   Genes: WP_089851680.1 and WP_089851682.1 and WP_089851713.1

Genes: WP_089848842.1, WP_089849284.1, WP_089846269.1, WP_089851680.1, WP_089851682.1, WP_089851713.1, WP_089849891.1, WP_089847071.1, WP_089848436.1